Carbapenem biosynthesis - Plantactinospora sp. BB1
KEGG pathway plat00332
Organism: Plantactinospora sp. BB1 (Prokaryotes > Bacteria > Actinomycetota > Plantactinospora)
The steps and any description are KEGG's general ones. This genome's genes are matched to them by orthology.
Class: Metabolism > Biosynthesis of other secondary metabolites

Reactions:
- L-Glutamate => L-Glutamyl 5-phosphate. ATP + L-Glutamate <=> ADP + L-Glutamyl 5-phosphate (R00239, EC 2.7.2.11). Catalysed by glutamate 5-kinase: C6W10_25165.
- L-Glutamyl 5-phosphate => L-Glutamate 5-semialdehyde. L-Glutamate 5-semialdehyde + Orthophosphate + NADP+ <=> L-Glutamyl 5-phosphate + NADPH + H+ (R03313, EC 1.2.1.41). Catalysed by glutamate-5-semialdehyde dehydrogenase: C6W10_17465.
